EMBL GEMs Brevibacillus thermoruber 423: genome-scale metabolic model of Brevibacillus thermoruber 423
Built automatically with CarveMe from the RefSeq genome (Machado et al. 2018, PMID 30192979).

The model has 1751 reactions, 1220 metabolites and 942 genes. Metabolites by compartment: cytosol 841, periplasm 193, extracellular space 186.
The model file names no subsystems; reactions are grouped by the subsystem or pathway that their identifiers have in BiGG, VMH, KEGG or MetaCyc, so a group may be only a fragment of its pathway.

Subsystems (reactions, genes):
- Exchange and demand reactions: 188, 0
- Transport, Inner Membrane: 138, 84
- Glycerophospholipid metabolism: 122, 16
- Cofactor and Prosthetic Group Biosynthesis: 119, 116
- Cell Envelope Biosynthesis: 109, 40
- Nucleotide Salvage Pathway: 100, 52
- Transport: 88, 118
- Transport, Outer Membrane Porin: 84, 3
- Alternate Carbon Metabolism: 82, 80
- Membrane Lipid Metabolism: 42, 30
- Transport, extracellular: 40, 37
- Arginine and proline metabolism: 36, 41
- Inorganic Ion Transport and Metabolism: 32, 17
- Reactions with no subsystem: 26, 26
- Amino acids and related molecules: 25, 24
- Murein Recycling: 24, 12
- Purine and Pyrimidine Biosynthesis: 22, 21
- Tyrosine, Tryptophan, and Phenylalanine Metabolism: 20, 27
- Valine, leucine, and isoleucine metabolism: 19, 16
- Methionine Metabolism: 18, 14
- Glycolysis / Gluconeogenesis: 18, 23
- Transport, Outer Membrane: 17, 3
- Nucleotides and nucleic acids: 14, 8
- Threonine and Lysine Metabolism: 14, 23
- Cysteine Metabolism: 13, 18
- Carbohydrates and related molecules: 12, 9
- Pyruvate metabolism: 11, 16
- Murein Biosynthesis: 11, 8
- Amino Acid Metabolism: 10, 5
- Citric Acid Cycle: 10, 13
- Vitamins and Cofactor Biosynthesis: 10, 9
- Glycine and Serine Metabolism: 10, 13
- Membrane Metabolism: 10, 2
- Nitrogen metabolism: 9, 5
- Histidine metabolism: 9, 9
- Pentose phosphate pathway: 9, 10
- Folate Metabolism: 8, 8
- Oxidative Phosphorylation: 8, 11
- 4 hydroxyphenylacetate catabolism: 7, 6
- Lipids: 7, 13
- Alanine and Aspartate Metabolism: 7, 11
- Valine, leucine and isoleucine degradation: 7, 9
- Phosphate and sulfur: 7, 1
- Anaplerotic Reactions: 7, 8
- Fatty Acid Metabolism: 6, 1
- Central Metabolism: 6, 7
- Aromatic Compounds Degradation, B Ketoadipate pathway: 5, 2
- Aromatic Compounds Degradation, Toluene Pathway: 5, 3
- Coenzymes and prosthetic groups: 5, 5
- Pyrimidine metabolism: 5, 4
- Methylglyoxal Metabolism: 4, 9
- Glycine, serine and threonine metabolism: 4, 4
- Fatty acid synthesis: 4, 7
- Glutamate metabolism: 4, 7
- Glyoxylate and dicarboxylate metabolism: 4, 8
- Aromatic Acid Breakdown: 3, 3
- Tyrosine metabolism: 3, 3
- Fatty Acid Degradation: 3, 7
- Riboflavin metabolism: 3, 3
- Lysine biosynthesis: 3, 2
- Nucleotides: 3, 3
- Glycerolipid metabolism: 3, 4
- Sulfur metabolism: 3, 3
- Membrane bioenergetics: 3, 3
- Purine metabolism: 3, 3
- Pyrimidine catabolism: 3, 2
- Fatty acid activation: 3, 3
- Energy Metabolism: 3, 3
- Galactose metabolism: 3, 2
- Glyoxylate Metabolism: 3, 3
- NAD Metabolism: 3, 5
- TCA cycle: 3, 4
- Glycolysis: 2, 2
- Butanoate metabolism: 2, 2
- Propanoate metabolism: 2, 5
- Nucleotide Metabolism: 2, 2
- Starch and sucrose metabolism: 2, 0
- Aromatic Compound degradation: 2, 1
- Other Amino Acid Metabolism: 2, 2
- Folate biosynthesis: 2, 2
- Fructose and mannose metabolism: 2, 2
- Putative Transporters: 2, 1
- Glutathione metabolism: 2, 4
- Nitrite metabolism: 2, 2
- Biomass and maintenance functions: 2, 3
- Gluconeogenesis: 2, 0
- Glycine, serine, alanine, and threonine metabolism: 2, 2
- Benzoate degradation: 1, 1
- Urea cycle and metabolism of amino groups: 1, 1
- Vitamins & Cofactor Biosynthesis: 1, 1
- Alternate Carbon, Butanediol Metabolism: 1, 7
- Purine metabolism (De novo): 1, 2
- Stickland Reaction: 1, 1
- Redox Metabolism: 1, 1
- ATP-driven transport: 1, 3
- Urea cycle/amino group metabolism: 1, 1
- Alternate Carbon and Nitrogen source, Amines and Polyamines Metabolism: 1, 2
- Other function: 1, 1
- Secondary transporters: 1, 1
- UTP/CTP de novo Synthesis: 1, 1
- Methane metabolism: 1, 3
- Respiratory chain: 1, 0
- One carbon pool by folate: 1, 1
- Terpenoid backbone biosynthesis: 1, 1
- Fatty acid elongation: 1, 7
- Inositol phosphate metabolism: 1, 0
- 1 2 Propanediol Catabolism: 1, 1
- Inositol Metabolism: 1, 1
- Nicotinate and nicotinamide metabolism: 1, 1
- Nitrate Reduction Pathway: 1, 0
- Photorespiration/Glyoxylate Degredation: 1, 1
- Respiration: 1, 1
- CoA Biosynthesis: 1, 1
- Raffinose Metabolism: 1, 1
- Alternate Carbon source: 1, 1
- Pentose and glucuronate interconversions: 1, 1
- Cofactor Metabolism: 1, 0
- Glycogen and sucrose metabolism: 1, 0
- Alanine, aspartate and glutamate metabolism: 1, 1
- Oxidoreduction of electron transfer metabolites: 1, 1
- SUCC transport: 1, 1
- SUC transport: 1, 0
- Cofactor and Prosthetic Group Metabolism: 1, 4
- Thiamine metabolism: 1, 1
- Tryptophan metabolism: 1, 4
- Aminosugar metabolism: 1, 1

Biomass reaction Biomass reaction: 0.000215957 10-Formyltetrahydrofolate + 0.497466 L-Alanine + 0.000215957 S-Adenosyl-L-methionine + 0.286451 L-Arginine + 0.233442 L-Asparagine + 0.233442 L-Aspartate + 52.4155 ATP + 0.00504062 Calcium + 0.00504062 Chloride + 0.000557809 Coenzyme A + 9.68419e-05 Co2+ + 0.129292 CTP + 0.000686609 Cu2+ + 0.0886878 L-Cysteine + 0.0253397 DATP + 0.0261638 DCTP + 0.0261638 DGTP + 0.0253397 DTTP + 0.000215957 Flavin adenine dinucleotide oxidized + 0.00650293 Fe2+ + 0.00756142 Fe3+ + 0.254849 L-Glutamine + 0.254849 L-Glutamate + 0.59329 Glycine + 0.208303 GTP + 47.0666 H2O + 0.0917461 L-Histidine + 0.281354 L-Isoleucine + 0.189029 Potassium + 0.436303 L-Leucine + 0.332324 L-Lysine + 0.148832 L-Methionine + 0.00840103 Magnesium + 0.000215957 5,10-Methylenetetrahydrofolate + 0.000669178 Mn2+ + 9.68419e-05 Menaquinol 8 + 0.00177318 Nicotinamide adenine dinucleotide + 0.000432883 Nicotinamide adenine dinucleotide phosphate + 0.179414 L-Phenylalanine + 0.214074 L-Proline + 0.000215957 Pyridoxal 5'-phosphate + 0.000215957 Riboflavin + 0.208977 L-Serine + 0.004201 Sulfate + 0.000215957 5,6,7,8-Tetrahydrofolate + 0.000215957 Thiamine diphosphate + 0.245675 L-Threonine + 0.0550478 L-Tryptophan + 0.133541 L-Tyrosine + 0.0968419 Undecaprenyl-diphospho-N-acetylmuramoyl-(N-acetylglucosamine)-L-ala-D-glu-meso-2,6-diaminopimeloyl-D-ala-D-ala + 0.139553 UTP + 0.409798 L-Valine + 0.000330231 Zinc => 52.2462 ADP + 52.2462 H+ + 52.242 Phosphate + 0.749462 Diphosphate